Organism: Phytopseudomonas argentinensis. Proteins placed by automatic annotation (unreviewed entries).

Member: anhydro-N-acetylmuramic acid kinase (EC 2.7.1.170). Genes: anmK (SAMN05216602_4185, A0A1I3PBM7)
  1,6-anhydro-N-acetyl-beta-muramate + ATP + H2O = N-acetyl-D-muramate 6-phosphate + ADP + H(+) [RHEA:24952]

Pathway: 1,6-anhydro-N-acetylmuramate degradation (amino-sugar metabolism) in Phytopseudomonas argentinensis.
